PSAP: predicted functional interactions
Reactome functional interaction network. Organism: Homo sapiens.

PSAP has a predicted functional interaction (classifier score) with GRN (0.94), UBE3A (0.91).